One subsystem of EMBL GEMs Pseudomonas lutea DSM 17257, a genome-scale metabolic model of Pseudomonas lutea DSM 17257: 3 reactions.
The model file names no subsystems; reactions are grouped by the subsystem or pathway that their identifiers have in BiGG, VMH, KEGG or MetaCyc, so a group may be only a fragment of its pathway.

reaction | equation | compartment | EC | gene rule | PMID
FAO10 | ATP + 9 Coenzyme A + 7 Flavin adenine dinucleotide oxidized + 8 H2O + 8 Nicotinamide adenine dinucleotide + Octadecenoate (n-C18:1) → 9 Acetyl-CoA + AMP + 7 Flavin adenine dinucleotide reduced + 8 H+ + 8 Nicotinamide adenine dinucleotide - reduced + Diphosphate | cytosol | - | - | -
PLIPA1E160 | H2O + Phosphatidylethanolamine (dihexadecanoyl, n-C16:0) → 2-Acyl-sn-glycero-3-phosphoethanolamine (n-C16:0) + H+ + Hexadecanoate (n-C16:0) | cytosol | 3.1.1.32 | - | -
PLIPA1E180 | H2O + Phosphatidylethanolamine (dioctadecanoyl, n-C18:0) → 2-Acyl-sn-glycero-3-phosphoethanolamine (n-C18:0) + H+ + Octadecanoate (n-C18:0) | cytosol | 3.1.1.32 | - | -

Subsystem: Fatty Acid Metabolism